Folate biosynthesis - Cyclonatronum proteinivorum
KEGG pathway cprv00790
Organism: Cyclonatronum proteinivorum (Prokaryotes > Bacteria > Balneolota > Cyclonatronum)
Genes are placed on KEGG's reference pathway by orthology. The organism may not use every step.
Class: Metabolism > Metabolism of cofactors and vitamins

## Tetrahydrofolate biosynthesis, GTP => THF (module M00126, complete in this genome)
1) GTP => Formamidopyrimidine nucleoside triphosphate. GTP + H2O <=> Formamidopyrimidine nucleoside triphosphate (R00428, EC 3.5.4.16). Catalysed by GTP cyclohydrolase IB: CYPRO_2304.
2) Formamidopyrimidine nucleoside triphosphate => 2,5-Diaminopyrimidine nucleoside triphosphate. Formamidopyrimidine nucleoside triphosphate + H2O <=> 2,5-Diaminopyrimidine nucleoside triphosphate + Formate (R05046, EC 3.5.4.16). Catalysed by GTP cyclohydrolase IB: CYPRO_2304.
3) 2,5-Diaminopyrimidine nucleoside triphosphate <=> 2,5-Diamino-6-(5'-triphosphoryl-3',4'-trihydroxy-2'-oxopentyl)-amino-4-oxopyrimidine (R05048, EC 3.5.4.16). Catalysed by GTP cyclohydrolase IB: CYPRO_2304.
4) 2,5-Diamino-6-(5'-triphosphoryl-3',4'-trihydroxy-2'-oxopentyl)-amino-4-oxopyrimidine => 7,8-Dihydroneopterin 3'-triphosphate. 7,8-Dihydroneopterin 3'-triphosphate + H2O <=> 2,5-Diamino-6-(5'-triphosphoryl-3',4'-trihydroxy-2'-oxopentyl)-amino-4-oxopyrimidine (R04639, EC 3.5.4.16). Catalysed by GTP cyclohydrolase IB: CYPRO_2304.
5) 7,8-Dihydroneopterin 3'-triphosphate => Dihydroneopterin phosphate. 7,8-Dihydroneopterin 3'-triphosphate + H2O <=> Dihydroneopterin phosphate + Diphosphate (R04638, EC 3.6.1.67). Catalysed by dihydroneopterin triphosphate diphosphatase: CYPRO_1160.
6) Dihydroneopterin phosphate => 7,8-Dihydroneopterin. Reaction R04621. No gene is listed for this step.
* Alternative to steps 5-6: 7,8-Dihydroneopterin 3'-triphosphate => 7,8-Dihydroneopterin. 7,8-Dihydroneopterin 3'-triphosphate + 3 H2O <=> 7,8-Dihydroneopterin + 3 Orthophosphate (R04620, EC 3.1.3.1). Catalysed by alkaline phosphatase: CYPRO_1401.
7) 7,8-Dihydroneopterin => 6-(Hydroxymethyl)-7,8-dihydropterin. 7,8-Dihydroneopterin <=> Glycolaldehyde + 6-(Hydroxymethyl)-7,8-dihydropterin (R03504, EC 4.1.2.25). Catalysed by 7,8-dihydroneopterin aldolase/epimerase/oxygenase: CYPRO_0002.
8) 6-(Hydroxymethyl)-7,8-dihydropterin => 6-Hydroxymethyl-7,8-dihydropterin diphosphate. ATP + 6-(Hydroxymethyl)-7,8-dihydropterin <=> AMP + 6-Hydroxymethyl-7,8-dihydropterin diphosphate (R03503, EC 2.7.6.3). Catalysed by 2-amino-4-hydroxy-6-hydroxymethyldihydropteridine diphosphokinase: CYPRO_0003.
9) From the product of step 7: 6-(Hydroxymethyl)-7,8-dihydropterin => Dihydropteroate. 6-(Hydroxymethyl)-7,8-dihydropterin + 4-Aminobenzoate <=> Dihydropteroate + H2O (R03066, EC 2.5.1.15). Catalysed by dihydropteroate synthase: CYPRO_3147.
10) From the product of step 8: 6-Hydroxymethyl-7,8-dihydropterin diphosphate => Dihydropteroate. 6-Hydroxymethyl-7,8-dihydropterin diphosphate + 4-Aminobenzoate <=> Diphosphate + Dihydropteroate (R03067, EC 2.5.1.15). Catalysed by dihydropteroate synthase: CYPRO_3147.
11) Dihydropteroate => Dihydrofolate. ATP + Dihydropteroate + L-Glutamate <=> ADP + Orthophosphate + Dihydrofolate (R02237, EC 6.3.2.12, 6.3.2.17). Catalysed by dihydrofolate synthase / folylpolyglutamate synthase: CYPRO_1376.
12) Dihydrofolate <=> Tetrahydrofolate. Tetrahydrofolate + NAD+ <=> Dihydrofolate + NADH + H+ (R00936, EC 1.5.1.3). Catalysed by dihydrofolate reductase: CYPRO_2298. Alternatively: Tetrahydrofolate + NADP+ <=> Dihydrofolate + NADPH + H+ (R00939, EC 1.5.1.3). Catalysed by dihydrofolate reductase: CYPRO_2298.

## PreQ1 biosynthesis, GTP => 7-Aminomethyl-7-deazaguanine (module M00988, partly present)
1) GTP => Formamidopyrimidine nucleoside triphosphate. Reaction R00428 (CYPRO_2304), as in step 1 of module M00126.
2) Formamidopyrimidine nucleoside triphosphate => 2,5-Diaminopyrimidine nucleoside triphosphate. Reaction R05046 (CYPRO_2304), as in step 2 of module M00126.
3) 2,5-Diaminopyrimidine nucleoside triphosphate => 2,5-Diamino-6-(5'-triphosphoryl-3',4'-trihydroxy-2'-oxopentyl)-amino-4-oxopyrimidine. Reaction R05048 (CYPRO_2304), as in step 3 of module M00126.
4) 2,5-Diamino-6-(5'-triphosphoryl-3',4'-trihydroxy-2'-oxopentyl)-amino-4-oxopyrimidine => 7,8-Dihydroneopterin 3'-triphosphate. Reaction R04639 (CYPRO_2304), as in step 4 of module M00126.
5) 7,8-Dihydroneopterin 3'-triphosphate => 6-Carboxy-5,6,7,8-tetrahydropterin. 7,8-Dihydroneopterin 3'-triphosphate + H2O <=> 6-Carboxy-5,6,7,8-tetrahydropterin + Acetaldehyde + Triphosphate (R09959, EC 4.1.2.50). Catalysed by 6-pyruvoyltetrahydropterin/6-carboxytetrahydropterin synthase: CYPRO_1811, CYPRO_2305.
6) 6-Carboxy-5,6,7,8-tetrahydropterin => 7-Carboxy-7-carbaguanine. 6-Carboxy-5,6,7,8-tetrahydropterin <=> 7-Carboxy-7-carbaguanine + Ammonia (R10002, EC 4.3.99.3). Catalysed by 7-carboxy-7-deazaguanine synthase: CYPRO_1810.
7) 7-Carboxy-7-carbaguanine => 7-Cyano-7-carbaguanine. Reaction R09978. No gene is listed for this step.
8) 7-Cyano-7-carbaguanine => 7-Aminomethyl-7-carbaguanine. Reaction R07605. No gene is listed for this step.

## Further reactions
* GTP => 2,5-Diamino-6-(5-phospho-D-ribosylamino)pyrimidin-4(3H)-one. GTP + 4 H2O <=> Formate + 2,5-Diamino-6-(5-phospho-D-ribosylamino)pyrimidin-4(3H)-one + 2 Orthophosphate (R00425, EC 3.5.4.25). Catalysed by 3,4-dihydroxy 2-butanone 4-phosphate synthase / GTP cyclohydrolase II: CYPRO_0624.
* 7,8-Dihydroneopterin 3'-triphosphate => 6-Pyruvoyltetrahydropterin. 7,8-Dihydroneopterin 3'-triphosphate <=> 6-Pyruvoyltetrahydropterin + Triphosphate (R04286, EC 4.2.3.12). Catalysed by 6-pyruvoyltetrahydropterin/6-carboxytetrahydropterin synthase: CYPRO_1811, CYPRO_2305.
* 7,8-Dihydroneopterin => 7,8-Dihydroxanthopterin. 7,8-Dihydroneopterin + Oxygen <=> 7,8-Dihydroxanthopterin + Formate + Glycolaldehyde (R11037, EC 1.13.11.81). Catalysed by 7,8-dihydroneopterin aldolase/epimerase/oxygenase: CYPRO_0002.
* 7,8-Dihydroneopterin <=> 7,8-Dihydromonapterin (R11073, EC 5.1.99.8). Catalysed by 7,8-dihydroneopterin aldolase/epimerase/oxygenase: CYPRO_0002.
* Dihydrofolate <=> Folate. Dihydrofolate + NAD+ <=> Folate + NADH + H+ (R02235, EC 1.5.1.3). Catalysed by dihydrofolate reductase: CYPRO_2298.
* Folate => Tetrahydrofolate. Tetrahydrofolate + 2 NAD+ <=> Folate + 2 NADH + 2 H+ (R00937, EC 1.5.1.3). Catalysed by dihydrofolate reductase: CYPRO_2298.
* Tetrahydrofolate <=> THF-L-glutamate. ATP + Tetrahydrofolate + L-Glutamate <=> ADP + Orthophosphate + THF-L-glutamate (R00942, EC 6.3.2.17). Catalysed by dihydrofolate synthase / folylpolyglutamate synthase: CYPRO_1376.
* Folate => Tetrahydrofolate. Tetrahydrofolate + 2 NADP+ <=> Folate + 2 NADPH + 2 H+ (R00940, EC 1.5.1.3). Catalysed by dihydrofolate reductase: CYPRO_2298.
* Dihydrofolate <=> Folate. Dihydrofolate + NADP+ <=> Folate + NADPH + H+ (R02236, EC 1.5.1.3). Catalysed by dihydrofolate reductase: CYPRO_2298.
* Tetrahydrobiopterin => 4a-Hydroxytetrahydrobiopterin. L-Phenylalanine + Tetrahydrobiopterin + Oxygen <=> L-Tyrosine + 4a-Hydroxytetrahydrobiopterin (R07211, EC 1.14.16.1). Catalysed by phenylalanine-4-hydroxylase: CYPRO_1065.
* 4a-Hydroxytetrahydrobiopterin => Dihydrobiopterin. 4a-Hydroxytetrahydrobiopterin <=> Dihydrobiopterin + H2O (R04734, EC 4.2.1.96). Catalysed by 4a-hydroxytetrahydrobiopterin dehydratase: CYPRO_2678.
* 7,8-Dihydrobiopterin => Tetrahydrobiopterin. Tetrahydrobiopterin + NADP+ <=> 7,8-Dihydrobiopterin + NADPH + H+ (R11765, EC 1.5.1.3). Catalysed by dihydrofolate reductase: CYPRO_2298.
* THF-polyglutamate <=> THF-polyglutamate. ATP + THF-polyglutamate(n) + L-Glutamate <=> ADP + Orthophosphate + THF-polyglutamate(n+1) (R04241, EC 6.3.2.17). Catalysed by dihydrofolate synthase / folylpolyglutamate synthase: CYPRO_1376.

## Modules complete in this genome
* Tetrahydrofolate biosynthesis, GTP => THF (M00126)
